MapMan bin: Cell wall organisation > sporopollenin > biosynthesis > tetraketide alpha-pyrone reductase (TKPR)
Species: Triticum aestivum
Database: MapMan bin assignment (PLAZA 5.0)
Identifier: 21.8.1.6
Parent bin: Cell wall organisation > sporopollenin > biosynthesis

Genes assigned to this bin (9):
- LOC123151354 (tetraketide alpha-pyrone reductase 1)
- LOC123112460 (tetraketide alpha-pyrone reductase 1)
- LOC123157756 (tetraketide alpha-pyrone reductase 1)
- LOC123068329 (tetraketide alpha-pyrone reductase 2)
- LOC123121971 (tetraketide alpha-pyrone reductase 1-like)
- LOC123073747 (tetraketide alpha-pyrone reductase 2)
- LOC123057674 (tetraketide alpha-pyrone reductase 2)
- LOC123104213 (tetraketide alpha-pyrone reductase 1)
- LOC123166952 (tetraketide alpha-pyrone reductase 1)
